Pathway: Styrene degradation - Deinococcus sp. AJ005
KEGG pathway dein00643
Organism: Deinococcus sp. AJ005 (Prokaryotes > Bacteria > Deinococcota > Deinococcus)
Genes are placed on KEGG's reference pathway by orthology. The organism may not use every step.
Class: Metabolism > Xenobiotics biodegradation and metabolism

[Reactions]
* Acrylamide => Acrylic acid. Acrylic acid + Ammonia <=> Acrylamide + H2O (R05551, EC 3.5.1.4). Catalysed by amidase: DAAJ005_13730.
* 3-Vinylcatechol => 2-Hydroxy-6-oxoocta-2,4,7-trienoate. 3-Vinylcatechol + Oxygen <=> 2-Hydroxy-6-oxoocta-2,4,7-trienoate (R05404, EC 1.13.11.2). Catalysed by catechol 2,3-dioxygenase: DAAJ005_06505.
* 2-Phenylacetamide => Phenylacetic acid. 2-Phenylacetamide + H2O <=> Phenylacetic acid + Ammonia (R02540, EC 3.5.1.4). Catalysed by amidase: DAAJ005_13730.
* Phenylacetonitrile => Phenylacetic acid. Phenylacetonitrile + 2 H2O <=> Phenylacetic acid + Ammonia (R07855, EC 3.5.5.1). Catalysed by nitrilase: DAAJ005_10465.
